Histidine metabolism in Natronohydrobacter thiooxidans AH01
Subsystem of EMBL GEMs Natronohydrobacter thiooxidans AH01, a genome-scale metabolic model of Natronohydrobacter thiooxidans AH01. It holds 11 reactions and 15 genes.
The model file names no subsystems; reactions are grouped by the subsystem or pathway that their identifiers have in BiGG, VMH, KEGG or MetaCyc, so a group may be only a fragment of its pathway.

- H2O + N-Formyl-L-glutamate -> Formate + L-Glutamate + 2 H+ in the cytosol. N-Formyl-L-glutamate amidohydrolase (EC 3.5.1.68), encoded by WP_071797161.1.
- L-Glutamate + 3-(Imidazol-4-yl)-2-oxopropyl phosphate -> 2-Oxoglutarate + L-Histidinol phosphate in the cytosol. Histidinol-phosphate transaminase (EC 2.6.1.9), encoded by WP_071797724.1.
- H2O + L-Histidinol phosphate -> L-Histidinol + Phosphate in the cytosol. Histidinol-phosphatase (EC 3.1.3.15), encoded by WP_071798514.1.
- H2O + L-Histidinol + 2 NAD+ -> 3 H+ + L-Histidine + 2 NADH in the cytosol. Histidinol dehydrogenase (EC 1.1.1.23), encoded by WP_071799232.1.
- ATP + Alpha-D-Ribose 5-phosphate <-> AMP + H+ + 5-Phospho-alpha-D-ribose 1-diphosphate in the cytosol. Phosphoribosylpyrophosphate synthetase (EC 2.7.6.1), encoded by WP_071795661.1.
- ATP + 5-Phospho-alpha-D-ribose 1-diphosphate -> Diphosphate + 1-(5-Phosphoribosyl)-ATP in the cytosol. ATP phosphoribosyltransferase (EC 2.4.2.17), encoded by WP_071798417.1.
- H2O + 1-(5-Phosphoribosyl)-ATP -> H+ + Diphosphate + 1-(5-Phosphoribosyl)-AMP in the cytosol. Phosphoribosyl-ATP pyrophosphatase (EC 3.6.1.31), encoded by WP_071795741.1 or WP_071799041.1 or WP_084657750.1 or WP_084657758.1.
- H2O + 1-(5-Phosphoribosyl)-AMP -> 1-(5-Phosphoribosyl)-5-[(5-phosphoribosylamino)methylideneamino]imidazole-4-carboxamide in the cytosol. Phosphoribosyl-AMP cyclohydrolase (EC 3.5.4.19), encoded by WP_071795741.1 or WP_071799041.1 or WP_084657750.1 or WP_084657758.1.
- 1-(5-Phosphoribosyl)-5-[(5-phosphoribosylamino)methylideneamino]imidazole-4-carboxamide <-> 5-[(5-phospho-1-deoxyribulos-1-ylamino)methylideneamino]-1-(5-phosphoribosyl)imidazole-4-carboxamide in the cytosol. 1-(5-phosphoribosyl)-5-[(5-phosphoribosylamino)methylideneamino)imidazole-4-carboxamide isomerase (EC 5.3.1.16), encoded by WP_071796054.1 or WP_071797052.1.
- L-Glutamine + 5-[(5-phospho-1-deoxyribulos-1-ylamino)methylideneamino]-1-(5-phosphoribosyl)imidazole-4-carboxamide -> 5-Amino-1-(5-Phospho-D-ribosyl)imidazole-4-carboxamide + D-erythro-1-(Imidazol-4-yl)glycerol 3-phosphate + L-Glutamate + H+ in the cytosol. Imidazole-glycerol-3-phosphate synthase (EC 4.1.3.-), encoded by WP_071796050.1 and WP_071799059.1.
- D-erythro-1-(Imidazol-4-yl)glycerol 3-phosphate -> H2O + 3-(Imidazol-4-yl)-2-oxopropyl phosphate in the cytosol. Imidazoleglycerol-phosphate dehydratase (EC 4.2.1.19), encoded by WP_071799057.1.

Genes: WP_071798417.1, WP_071799232.1, WP_071798514.1, WP_071797724.1, WP_071796050.1, WP_071799059.1, WP_071799057.1, WP_071797161.1, WP_071795741.1, WP_071799041.1, WP_084657750.1, WP_084657758.1, WP_071796054.1, WP_071797052.1, WP_071795661.1